L-alanine degradation via transaminase pathway in Cocos nucifera

Class: Amino-acid degradation. Proteins placed by automatic annotation (unreviewed entries).

Sub-pathway: pyruvate from L-alanine
Step 1 of 1: alanine transaminase (EC 2.6.1.2). Genes: COCNU_03G005180 (A0A8K0I2M8), COCNU_05G007940 (A0A8K0N1R1), COCNU_13G001790 (A0A8K0NAZ4)
  L-alanine + 2-oxoglutarate = pyruvate + L-glutamate [RHEA:19453]
